# Quorum sensing - Dokdonella aquatica MW10
KEGG pathway daqt02024
Organism: Dokdonella aquatica MW10 (Prokaryotes > Bacteria > other Gammaproteobacteria > Lysobacterales)
The steps and any description are KEGG's general ones. This genome's genes are matched to them by orthology.
Only part of this genome's gene assignments is listed here.
Class: Cellular Processes > Cellular community - prokaryotes

[Genes]
* secG (ACQQ2N_13110): preprotein translocase subunit SecG [K03075]
